# Protein modification > lipidation > glycophosphatidylinositol (GPI) anchor addition > GPI pre-assembly > GPI N-acetylglucosamine transferase complex > component PIG-H

Organism: Petunia axillaris
Source: MapMan bin assignment (PLAZA 5.0)

Genes assigned to this bin (1):
- Peaxi162Scf00580g00110

Identifier: 18.3.4.1.1.3
Parent bin: Protein modification > lipidation > glycophosphatidylinositol (GPI) anchor addition > GPI pre-assembly > GPI N-acetylglucosamine transferase complex
